Pathway: Lysine biosynthesis - Chryseobacterium manosquense
KEGG pathway cmaq00300
Organism: Chryseobacterium manosquense (Prokaryotes > Bacteria > Bacteroidota > Chryseobacterium)
Genes are placed on KEGG's reference pathway by orthology. The organism may not use every step.
Only part of this genome's gene assignments is listed here.
Class: Metabolism > Amino acid metabolism

[Lysine biosynthesis, DAP dehydrogenase pathway, aspartate => lysine (module M00526, partly present)]
1) L-Aspartate => 4-Phospho-L-aspartate. Reaction R00480.
2) 4-Phospho-L-aspartate => L-Aspartate 4-semialdehyde. L-Aspartate 4-semialdehyde + Orthophosphate + NADP+ <=> 4-Phospho-L-aspartate + NADPH + H+ (R02291, EC 1.2.1.11). Catalysed by aspartate-semialdehyde dehydrogenase: H0S70_09815.
3) L-Aspartate 4-semialdehyde => (2S,4S)-4-Hydroxy-2,3,4,5-tetrahydrodipicolinate. Reaction R10147.
4) (2S,4S)-4-Hydroxy-2,3,4,5-tetrahydrodipicolinate => 2,3,4,5-Tetrahydrodipicolinate. 2,3,4,5-Tetrahydrodipicolinate + NAD+ + H2O <=> (2S,4S)-4-Hydroxy-2,3,4,5-tetrahydrodipicolinate + NADH + H+ (R04198, EC 1.17.1.8). Catalysed by 4-hydroxy-tetrahydrodipicolinate reductase: dapB (H0S70_00965). Alternatively: 2,3,4,5-Tetrahydrodipicolinate + NADP+ + H2O <=> (2S,4S)-4-Hydroxy-2,3,4,5-tetrahydrodipicolinate + NADPH + H+ (R04199, EC 1.17.1.8). Catalysed by 4-hydroxy-tetrahydrodipicolinate reductase: dapB.
5) 2,3,4,5-Tetrahydrodipicolinate => L-2-Amino-6-oxoheptanedioate. L-2-Amino-6-oxoheptanedioate <=> 2,3,4,5-Tetrahydrodipicolinate + H2O (R04336). Non-enzymatic.
6) L-2-Amino-6-oxoheptanedioate <=> meso-2,6-Diaminoheptanedioate. Reaction R02755.
7) meso-2,6-Diaminoheptanedioate => L-Lysine. meso-2,6-Diaminoheptanedioate <=> L-Lysine + CO2 (R00451, EC 4.1.1.20). Catalysed by diaminopimelate decarboxylase: lysA (H0S70_11480).

[Further reactions]
- UDP-N-acetylmuramoyl-L-alanyl-gamma-D-glutamyl-meso-2,6-diaminopimelate => UDP-N-acetylmuramoyl-L-alanyl-D-glutamyl-6-carboxy-L-lysyl-D-alanyl-D-alanine. ATP + UDP-N-acetylmuramoyl-L-alanyl-gamma-D-glutamyl-meso-2,6-diaminopimelate + D-Alanyl-D-alanine <=> ADP + Orthophosphate + UDP-N-acetylmuramoyl-L-alanyl-D-glutamyl-6-carboxy-L-lysyl-D-alanyl-D-alanine (R04617, EC 6.3.2.10). Catalysed by Alr-MurF fusion protein: H0S70_10790; UDP-N-acetylmuramoyl-tripeptide--D-alanyl-D-alanine ligase: murF (H0S70_00800).
